Pathway: O-Antigen repeat unit biosynthesis - Fervidobacterium nodosum
KEGG pathway fno00542
Organism: Fervidobacterium nodosum (Prokaryotes > Bacteria > Thermotogota > Fervidobacterium)
Derived from the reference map by orthology, which does not show that the pathway is active here.
Class: Metabolism > Glycan biosynthesis and metabolism

O-antigen is a repetitive glycan polymer synthesized as the most variable part in the lipopolysaccharide (LPS) biosynthesis (map00541). Structural diversity of O-antigen repeat units results from genetic diversity as summarized here for completely sequenced Escherichia coli genomes, many of which are for pathogenic strains.

## Genes
Fnod_0442: glycosyl transferase family 4 [K02851; EC 2.7.8.33, 2.7.8.35]
